Cell cycle organisation > DNA replication > preinitiation
Solanum lycopersicum, MapMan bin assignment (PLAZA 5.0)

Identifier: 13.2.1
Parent bin: Cell cycle organisation > DNA replication
Child terms with annotated genes: Cell cycle organisation > DNA replication > preinitiation > origin recognition complex (6); Cell cycle organisation > DNA replication > preinitiation > MCM replicative DNA helicase complex (8); Cell cycle organisation > DNA replication > preinitiation > helicase auxiliary factor (CDT1) (3); Cell cycle organisation > DNA replication > preinitiation > helicase loading factor (CDC6) (1); Cell cycle organisation > DNA replication > preinitiation > DNA topoisomerase (TOP1) (1); Cell cycle organisation > DNA replication > preinitiation > DNA topoisomerase (TOP2) (1); Cell cycle organisation > DNA replication > preinitiation > chromatin stabilizing factor (TSK) (1)

Cell cycle organisation > DNA replication > preinitiation > origin recognition complex (6):
LOC101247031, LOC101250867, LOC101260082, LOC101264215, LOC101264324, Solyc03g006420.4

Cell cycle organisation > DNA replication > preinitiation > MCM replicative DNA helicase complex (8):
LOC101243636 LOC101244828 LOC101256302 LOC101260396 LOC101264867 LOC101268250 Solyc01g107630.4 Solyc06g050200.2

Cell cycle organisation > DNA replication > preinitiation > helicase auxiliary factor (CDT1) (3):
- LOC101254874 (CDT1-like protein a, chloroplastic)
- LOC101265931 (CDT1-like protein a, chloroplastic)
- Solyc01g006140.4

Cell cycle organisation > DNA replication > preinitiation > helicase loading factor (CDC6) (1):
LOC101258564

Cell cycle organisation > DNA replication > preinitiation > DNA topoisomerase (TOP1) (1):
- LOC101261043 (DNA topoisomerase 1 alpha)

Cell cycle organisation > DNA replication > preinitiation > DNA topoisomerase (TOP2) (1):
- LOC101250733 (DNA topoisomerase 2)

Cell cycle organisation > DNA replication > preinitiation > chromatin stabilizing factor (TSK) (1):
- Solyc11g005690.3
